# Glycine, serine and threonine metabolism - Venturia canescens
KEGG pathway vcan00260
Organism: Venturia canescens (Eukaryotes > Animals > Insects > Hymenoptera)
Derived from the reference map by orthology, which does not show that the pathway is active here.
Class: Metabolism > Amino acid metabolism

Serine is derived from 3-phospho-D-glycerate, an intermediate of glycolysis, and glycine is derived from serine. Threonine is an essential amino acid, which animals cannot synthesize. In bacteria and plants, threonine is derived from aspartate.

## Serine biosynthesis, glycerate-3P => serine (module M00020, complete in this genome)
(1) 3-Phospho-D-glycerate <=> 3-Phosphonooxypyruvate. 3-Phospho-D-glycerate + NAD+ <=> 3-Phosphonooxypyruvate + NADH + H+ (R01513, EC 1.1.1.95). Catalysed by D-3-phosphoglycerate dehydrogenase / 2-oxoglutarate reductase: 122409868.
(2) 3-Phosphonooxypyruvate <=> O-Phospho-L-serine. O-Phospho-L-serine + 2-Oxoglutarate <=> 3-Phosphonooxypyruvate + L-Glutamate (R04173, EC 2.6.1.52). Catalysed by phosphoserine aminotransferase: 122410229.
(3) O-Phospho-L-serine => L-Serine. O-Phospho-L-serine + H2O <=> L-Serine + Orthophosphate (R00582, EC 3.1.3.3). Catalysed by phosphoserine phosphatase: aay (122409196).

## Glycine cleavage system (module M00621, complete in this genome)
(1) Glycine + Lipoylprotein <=> [Protein]-S8-aminomethyldihydrolipoyllysine + CO2 (R03425, EC 1.4.4.2). Catalysed by glycine cleavage system P protein (glycine dehydrogenase): 122406577.
(2) [Protein]-S8-aminomethyldihydrolipoyllysine + Tetrahydrofolate <=> Dihydrolipoylprotein + 5,10-Methylenetetrahydrofolate + Ammonia (R04125, EC 2.1.2.10). Catalysed by glycine cleavage system T protein (aminomethyltransferase): 122413971.
(3) Dihydrolipoylprotein => Lipoylprotein. Dihydrolipoylprotein + NAD+ <=> Lipoylprotein + NADH + H+ (R03815, EC 1.8.1.4). Catalysed by dihydrolipoyl dehydrogenase: 122413503.
(4) From the substrate of step 2: Glycine + Tetrahydrofolate => Ammonia + 5,10-Methylenetetrahydrofolate. Glycine + Tetrahydrofolate + NAD+ <=> 5,10-Methylenetetrahydrofolate + Ammonia + CO2 + NADH + H+ (R01221, EC 1.4.1.27). Catalysed by glycine cleavage system P protein (glycine dehydrogenase): 122406577; dihydrolipoyl dehydrogenase: 122413503; glycine cleavage system T protein (aminomethyltransferase): 122413971; glycine cleavage system H protein: ppl (122416879).

## Cysteine biosynthesis, homocysteine + serine => cysteine (module M00338, complete in this genome)
(1) L-Serine + L-Homocysteine => L-Cystathionine. L-Serine + L-Homocysteine <=> L-Cystathionine + H2O (R01290, EC 4.2.1.22). Catalysed by cystathionine beta-synthase: Cbs (122410404).
(2) L-Cystathionine <=> L-Cysteine. L-Cystathionine + H2O <=> L-Cysteine + Ammonia + 2-Oxobutanoate (R01001, EC 4.4.1.1). Catalysed by cystathionine gamma-lyase: Cth (122417203).

## Further reactions
- Glycine <=> L-Serine. 5,10-Methylenetetrahydrofolate + Glycine + H2O <=> Tetrahydrofolate + L-Serine (R00945, EC 2.1.2.1). Catalysed by glycine hydroxymethyltransferase: Shmt (122414726).
- L-Serine => Pyruvate. L-Serine <=> Pyruvate + Ammonia (R00220, EC 4.3.1.19). Catalysed by threonine dehydratase: Srr (122409493).
- Sarcosine => Glycine. Sarcosine + Tetrahydrofolate + Electron-transferring flavoprotein <=> Glycine + 5,10-Methylenetetrahydrofolate + Reduced electron-transferring flavoprotein (R00611, EC 1.5.8.3). Catalysed by sarcosine dehydrogenase: Sardh (122410613).
- Betaine aldehyde => Betaine. Betaine aldehyde + NAD+ + H2O <=> Betaine + NADH + 2 H+ (R02565, EC 1.2.1.8). Catalysed by aldehyde dehydrogenase family 7 member A1: Aldh7A1 (122410048).
- Betaine aldehyde => Betaine. Betaine aldehyde + NADP+ + H2O <=> Betaine + NADPH + 2 H+ (R02566, EC 1.2.1.8). Catalysed by aldehyde dehydrogenase family 7 member A1: Aldh7A1.
- L-Threonine <=> Glycine. L-Threonine <=> Glycine + Acetaldehyde (R00751, EC 4.1.2.48). Catalysed by threonine aldolase: 122413706.
- Glycine => Glyoxylate. Glycine + H2O + Oxygen <=> Glyoxylate + Ammonia + Hydrogen peroxide (R00366, EC 1.4.3.3). Catalysed by D-amino-acid oxidase: Daao2 (122413081).
- Glycine <=> Sarcosine. S-Adenosyl-L-methionine + Glycine <=> S-Adenosyl-L-homocysteine + Sarcosine (R00367, EC 2.1.1.20). Catalysed by glycine N-methyltransferase: Gnmt (122415567).
- Glycine <=> L-2-Amino-3-oxobutanoic acid. Acetyl-CoA + Glycine <=> CoA + L-2-Amino-3-oxobutanoic acid (R00371, EC 2.3.1.29). Catalysed by glycine C-acetyltransferase: Gcat (122416444).
- Aminoacetone => Methylglyoxal. Aminoacetone + H2O + Oxygen <=> Methylglyoxal + Ammonia + Hydrogen peroxide (R02529, EC 1.4.3.4). Catalysed by monoamine oxidase: shps (122418405).
- Glycine <=> Glyoxylate. Glycine + 2-Oxoglutarate <=> Glyoxylate + L-Glutamate (R00372, EC 2.6.1.44). Catalysed by alanine-glyoxylate transaminase / (R)-3-amino-2-methylpropionate-pyruvate transaminase: 122414127; alanine-glyoxylate transaminase / serine-glyoxylate transaminase / serine-pyruvate transaminase: Agxt (122414508).
- Glycine => 5-Aminolevulinate. Succinyl-CoA + Glycine <=> 5-Aminolevulinate + CoA + CO2 (R00830, EC 2.3.1.37). Catalysed by 5-aminolevulinate synthase: Alas (122415185).
- Glycine <=> L-Allothreonine. L-Allothreonine <=> Glycine + Acetaldehyde (R06171, EC 4.1.2.48). Catalysed by threonine aldolase: 122413706.
- L-Threonine => 2-Oxobutanoate. L-Threonine <=> 2-Oxobutanoate + Ammonia (R00996, EC 4.3.1.19). Catalysed by threonine dehydratase: Srr.
- L-Threonine => L-2-Amino-3-oxobutanoic acid. L-Threonine + NAD+ <=> L-2-Amino-3-oxobutanoic acid + NADH + H+ (R01465, EC 1.1.1.103). Catalysed by threonine 3-dehydrogenase: Tdh (122417845).
- L-Serine <=> Hydroxypyruvate. L-Serine + Pyruvate <=> Hydroxypyruvate + L-Alanine (R00585, EC 2.6.1.51). Catalysed by alanine-glyoxylate transaminase / serine-glyoxylate transaminase / serine-pyruvate transaminase: Agxt.
- L-Serine <=> Glycine. L-Serine + Glyoxylate <=> Hydroxypyruvate + Glycine (R00588, EC 2.6.1.45). Catalysed by alanine-glyoxylate transaminase / serine-glyoxylate transaminase / serine-pyruvate transaminase: Agxt.
- L-Serine => L-Cysteine. L-Serine + Hydrogen sulfide <=> L-Cysteine + H2O (R00891, EC 4.2.1.22). Catalysed by cystathionine beta-synthase: Cbs.
- D-Glycerate <=> Hydroxypyruvate. D-Glycerate + NAD+ <=> Hydroxypyruvate + NADH + H+ (R01388, EC 1.1.1.81). Catalysed by glyoxylate/hydroxypyruvate reductase: 122413551.
- D-Glycerate <=> Hydroxypyruvate. D-Glycerate + NADP+ <=> Hydroxypyruvate + NADPH + H+ (R01392, EC 1.1.1.79, 1.1.1.81). Catalysed by glyoxylate/hydroxypyruvate reductase: 122413551.
- D-Glycerate => 2-Phospho-D-glycerate. D-Glycerate + ATP <=> 2-Phospho-D-glycerate + ADP (R08572, EC 2.7.1.165). Catalysed by glycerate 2-kinase: 122405618, 122411068.
- 2-Phospho-D-glycerate <=> 3-Phospho-D-glycerate (R01518, EC 5.4.2.11). Catalysed by 2,3-bisphosphoglycerate-dependent phosphoglycerate mutase: Pglym78 (122410396).

## Modules complete in this genome
- Serine biosynthesis, glycerate-3P => serine (M00020)
- Cysteine biosynthesis, homocysteine + serine => cysteine (M00338)
- Glycine cleavage system (M00621)
